Organism: Marinomonas rhizomae. Proteins placed by automatic annotation (unreviewed entries).

Sub-pathway: protein N(6)-(lipoyl)lysine from lipoate
Step 1 of 2: lipoate--protein ligase (EC 6.3.1.20). Genes: DFP80_10510 (A0A366JBB8)
  L-lysyl-[lipoyl-carrier protein] + (R)-lipoate + ATP = N(6)-[(R)-lipoyl]-L-lysyl-[lipoyl-carrier protein] + AMP + diphosphate + H(+) [RHEA:49288]

Pathway: protein lipoylation via exogenous pathway (protein modification) in Marinomonas rhizomae.
